# Aminoacyl-tRNA biosynthesis - Methylobacterium organophilum
KEGG pathway mog00970
Organism: Methylobacterium organophilum (Prokaryotes > Bacteria > Alphaproteobacteria > Methylobacterium)
Derived from the reference map by orthology, which does not show that the pathway is active here.
Class: Genetic Information Processing > Translation

Reactions
  L-Tyrosine => L-Tyrosyl-tRNA(Tyr). ATP + L-Tyrosine + tRNA(Tyr) <=> AMP + Diphosphate + L-Tyrosyl-tRNA(Tyr) (R02918, EC 6.1.1.1). Catalysed by tyrosyl-tRNA synthetase: tyrS (MMB17_13480).
  L-Alanine => L-Alanyl-tRNA. ATP + L-Alanine + tRNA(Ala) <=> AMP + Diphosphate + L-Alanyl-tRNA (R03038, EC 6.1.1.7). Catalysed by alanyl-tRNA synthetase: alaS (MMB17_02800).
  L-Arginine => L-Arginyl-tRNA(Arg). ATP + L-Arginine + tRNA(Arg) <=> AMP + Diphosphate + L-Arginyl-tRNA(Arg) (R03646, EC 6.1.1.19). Catalysed by arginyl-tRNA synthetase: argS (MMB17_18345).
  L-Asparaginyl-tRNA(Asn) => L-Aspartyl-tRNA(Asn). L-Asparaginyl-tRNA(Asn) + L-Glutamate + Orthophosphate + ADP <=> L-Aspartyl-tRNA(Asn) + L-Glutamine + ATP + H2O (R04212, EC 6.3.5.6). Catalysed by aspartyl-tRNA(Asn)/glutamyl-tRNA(Gln) amidotransferase subunit A: gatA (MMB17_07915); aspartyl-tRNA(Asn)/glutamyl-tRNA(Gln) amidotransferase subunit B: gatB (MMB17_23040); aspartyl-tRNA(Asn)/glutamyl-tRNA(Gln) amidotransferase subunit C: gatC (MMB17_07910).
  L-Cysteine => L-Cysteinyl-tRNA(Cys). ATP + L-Cysteine + tRNA(Cys) <=> AMP + Diphosphate + L-Cysteinyl-tRNA(Cys) (R03650, EC 6.1.1.16). Catalysed by cysteinyl-tRNA synthetase: cysS (MMB17_03560).
  Glutaminyl-tRNA => L-Glutamyl-tRNA(Gln). Glutaminyl-tRNA + L-Glutamate + Orthophosphate + ADP <=> L-Glutamyl-tRNA(Gln) + L-Glutamine + ATP + H2O (R03905, EC 6.3.5.7). Catalysed by aspartyl-tRNA(Asn)/glutamyl-tRNA(Gln) amidotransferase subunit A: gatA; aspartyl-tRNA(Asn)/glutamyl-tRNA(Gln) amidotransferase subunit B: gatB; aspartyl-tRNA(Asn)/glutamyl-tRNA(Gln) amidotransferase subunit C: gatC.
  Glycine => Glycyl-tRNA(Gly). ATP + Glycine + tRNA(Gly) <=> AMP + Diphosphate + Glycyl-tRNA(Gly) (R03654, EC 6.1.1.14). Catalysed by glycyl-tRNA synthetase alpha chain: MMB17_22815; glycyl-tRNA synthetase beta chain: glyS (MMB17_17905).
  L-Histidine => L-Histidyl-tRNA(His). ATP + L-Histidine + tRNA(His) <=> AMP + Diphosphate + L-Histidyl-tRNA(His) (R03655, EC 6.1.1.21). Catalysed by histidyl-tRNA synthetase: hisS (MMB17_23965).
  L-Isoleucine => L-Isoleucyl-tRNA(Ile). ATP + L-Isoleucine + tRNA(Ile) <=> AMP + Diphosphate + L-Isoleucyl-tRNA(Ile) (R03656, EC 6.1.1.5). Catalysed by isoleucyl-tRNA synthetase: ileS (MMB17_06495).
  L-Leucine => L-Leucyl-tRNA. ATP + L-Leucine + tRNA(Leu) <=> AMP + Diphosphate + L-Leucyl-tRNA (R03657, EC 6.1.1.4). Catalysed by leucyl-tRNA synthetase: leuS (MMB17_06715).
  L-Lysine => L-Lysyl-tRNA. ATP + L-Lysine + tRNA(Lys) <=> AMP + Diphosphate + L-Lysyl-tRNA (R03658, EC 6.1.1.6). Catalysed by lysyl-tRNA synthetase, class I: MMB17_24645.
  L-Methionine => L-Methionyl-tRNA. ATP + L-Methionine + tRNA(Met) <=> AMP + Diphosphate + L-Methionyl-tRNA (R03659, EC 6.1.1.10). Catalysed by methionyl-tRNA synthetase: metG (MMB17_19910).
  L-Methionyl-tRNA + 10-Formyltetrahydrofolate <=> Tetrahydrofolate + N-Formylmethionyl-tRNA (R03940, EC 2.1.2.9). Catalysed by methionyl-tRNA formyltransferase: MMB17_13275, MMB17_13700, fmt (MMB17_24300).
  L-Phenylalanine => L-Phenylalanyl-tRNA(Phe). ATP + L-Phenylalanine + tRNA(Phe) <=> AMP + Diphosphate + L-Phenylalanyl-tRNA(Phe) (R03660, EC 6.1.1.20). Catalysed by phenylalanyl-tRNA synthetase alpha chain: pheS (MMB17_24330); phenylalanyl-tRNA synthetase beta chain: pheT (MMB17_24325).
  L-Proline => L-Prolyl-tRNA(Pro). ATP + L-Proline + tRNA(Pro) <=> AMP + Diphosphate + L-Prolyl-tRNA(Pro) (R03661, EC 6.1.1.15). Catalysed by prolyl-tRNA synthetase: MMB17_13190.
  L-Serine => L-Seryl-tRNA(Ser). ATP + L-Serine + tRNA(Ser) <=> AMP + Diphosphate + L-Seryl-tRNA(Ser) (R03662, EC 6.1.1.11). Catalysed by seryl-tRNA synthetase: serS (MMB17_18195).
  L-Threonine => L-Threonyl-tRNA(Thr). ATP + L-Threonine + tRNA(Thr) <=> AMP + Diphosphate + L-Threonyl-tRNA(Thr) (R03663, EC 6.1.1.3). Catalysed by threonyl-tRNA synthetase: thrS (MMB17_21950).
  L-Tryptophan => L-Tryptophanyl-tRNA(Trp). ATP + L-Tryptophan + tRNA(Trp) <=> AMP + Diphosphate + L-Tryptophanyl-tRNA(Trp) (R03664, EC 6.1.1.2). Catalysed by tryptophanyl-tRNA synthetase: trpS (MMB17_16385).
  L-Valine => L-Valyl-tRNA(Val). ATP + L-Valine + tRNA(Val) <=> AMP + Diphosphate + L-Valyl-tRNA(Val) (R03665, EC 6.1.1.9). Catalysed by valyl-tRNA synthetase: MMB17_20495.
  L-Aspartate => L-Aspartyl-tRNA(Asp). tRNA(Asp) + L-Aspartate + ATP <=> L-Aspartyl-tRNA(Asp) + Diphosphate + AMP (R05577, EC 6.1.1.12). Catalysed by aspartyl-tRNA synthetase: aspS (MMB17_20855).
  L-Glutamate => L-Glutamyl-tRNA(Glu). tRNA(Glu) + L-Glutamate + ATP <=> L-Glutamyl-tRNA(Glu) + Diphosphate + AMP (R05578, EC 6.1.1.17). Catalysed by glutamyl-tRNA synthetase: gltX (MMB17_01785), gltX (MMB17_10255).
  L-Serine => L-Seryl-tRNA(Sec). ATP + L-Serine + tRNA(Sec) <=> AMP + Diphosphate + L-Seryl-tRNA(Sec) (R08218, EC 6.1.1.11). Catalysed by seryl-tRNA synthetase: serS.
  L-Seryl-tRNA(Sec) => L-Selenocysteinyl-tRNA(Sec). L-Seryl-tRNA(Sec) + Selenophosphoric acid <=> L-Selenocysteinyl-tRNA(Sec) + Orthophosphate (R08219, EC 2.9.1.1). Catalysed by L-seryl-tRNA(Ser) seleniumtransferase: selA (MMB17_21365).

Other genes on the map
  MMB17_00820: tRNA-Ala [K14218]
  MMB17_00825: tRNA-Ala [K14218]
  MMB17_03210: tRNA-Ala [K14218]
  MMB17_05385: tRNA-Ala [K14218]
  MMB17_08765: tRNA-Ala [K14218]
  MMB17_12500: tRNA-Ala [K14218]
  MMB17_18795: tRNA-Ala [K14218]
  MMB17_11280: tRNA-Arg [K14219]
  MMB17_15050: tRNA-Arg [K14219]
  MMB17_22255: tRNA-Arg [K14219]
  MMB17_20520: tRNA-Asn [K14220]
  MMB17_13085: tRNA-Asp [K14221]
  MMB17_13090: tRNA-Asp [K14221]
  MMB17_20515: tRNA-Cys [K14222]
  MMB17_11285: tRNA-Gln [K14223]
  MMB17_16495: tRNA-Gln [K14223]
  MMB17_16550: tRNA-Glu [K14224]
  MMB17_17670: tRNA-Glu [K14224]
  MMB17_04135: tRNA-Gly [K14225]
  MMB17_13050: tRNA-Gly [K14225]
  MMB17_24405: tRNA-Gly [K14225]
  MMB17_24410: tRNA-Gly [K14225]
  MMB17_04030: tRNA-His [K14226]
  MMB17_07005: tRNA-His [K14226]
  MMB17_03215: tRNA-Ile [K14227]
  MMB17_05390: tRNA-Ile [K14227]
  MMB17_12495: tRNA-Ile [K14227]
  MMB17_18800: tRNA-Ile [K14227]
  MMB17_00310: tRNA-Leu [K14228]
  MMB17_02210: tRNA-Leu [K14228]
  MMB17_04020: tRNA-Leu [K14228]
  MMB17_04025: tRNA-Leu [K14228]
  MMB17_12760: tRNA-Leu [K14228]
  MMB17_17280: tRNA-Leu [K14228]
  MMB17_23595: tRNA-Leu [K14228]
  MMB17_14550: tRNA-Lys [K14229]
  MMB17_15535: tRNA-Lys [K14229]
  MMB17_00830: tRNA-Met [K14230]
  MMB17_02965: tRNA-Ile [K14230]
  MMB17_03190: tRNA-Met [K14230]
  MMB17_05365: tRNA-Met [K14230]
  MMB17_12520: tRNA-Met [K14230]
  MMB17_18455: tRNA-Met [K14230]
  MMB17_18775: tRNA-Met [K14230]
  MMB17_04120: tRNA-Phe [K14231]
  MMB17_03960: tRNA-Pro [K14232]
  MMB17_04010: tRNA-Pro [K14232]
  MMB17_04015: tRNA-Pro [K14232]
  MMB17_05530: tRNA-Pro [K14232]
  MMB17_02055: tRNA-Ser [K14233]
  MMB17_11955: tRNA-Ser [K14233]
  MMB17_18375: tRNA-Ser [K14233]
  MMB17_19540: tRNA-Ser [K14233]
  MMB17_04970: tRNA-Thr [K14234]
  MMB17_07655: tRNA-Thr [K14234]
  MMB17_08905: tRNA-Thr [K14234]
  MMB17_23390: tRNA-Trp [K14235]
  MMB17_02765: tRNA-Tyr [K14236]
  MMB17_04035: tRNA-Tyr [K14236]
  MMB17_01795: tRNA-Val [K14237]
  MMB17_13780: tRNA-Val [K14237]
  MMB17_23570: tRNA-Val [K14237]
  MMB17_21360: tRNA-Sec [K14238]
